Folate biosynthesis - Mycobacterium kansasii ATCC 12478
KEGG pathway mkn00790
Organism: Mycobacterium kansasii ATCC 12478 (Prokaryotes > Bacteria > Actinomycetota > Mycobacterium)
Genes are placed on KEGG's reference pathway by orthology. The organism may not use every step.
Only part of this genome's gene assignments is listed here.
Class: Metabolism > Metabolism of cofactors and vitamins

Tetrahydrofolate biosynthesis, GTP => THF (module M00126, partly present)
1. GTP => Formamidopyrimidine nucleoside triphosphate. GTP + H2O <=> Formamidopyrimidine nucleoside triphosphate (R00428, EC 3.5.4.16). Catalysed by GTP cyclohydrolase IA: MKAN_01550, MKAN_12440.
2. Formamidopyrimidine nucleoside triphosphate => 2,5-Diaminopyrimidine nucleoside triphosphate. Formamidopyrimidine nucleoside triphosphate + H2O <=> 2,5-Diaminopyrimidine nucleoside triphosphate + Formate (R05046, EC 3.5.4.16). Catalysed by GTP cyclohydrolase IA: MKAN_01550, MKAN_12440.
3. 2,5-Diaminopyrimidine nucleoside triphosphate <=> 2,5-Diamino-6-(5'-triphosphoryl-3',4'-trihydroxy-2'-oxopentyl)-amino-4-oxopyrimidine (R05048, EC 3.5.4.16). Catalysed by GTP cyclohydrolase IA: MKAN_01550, MKAN_12440.
4. 2,5-Diamino-6-(5'-triphosphoryl-3',4'-trihydroxy-2'-oxopentyl)-amino-4-oxopyrimidine => 7,8-Dihydroneopterin 3'-triphosphate. 7,8-Dihydroneopterin 3'-triphosphate + H2O <=> 2,5-Diamino-6-(5'-triphosphoryl-3',4'-trihydroxy-2'-oxopentyl)-amino-4-oxopyrimidine (R04639, EC 3.5.4.16). Catalysed by GTP cyclohydrolase IA: MKAN_01550, MKAN_12440.
5. 7,8-Dihydroneopterin 3'-triphosphate => Dihydroneopterin phosphate. Reaction R04638.
6. Dihydroneopterin phosphate => 7,8-Dihydroneopterin. Reaction R04621.
7. 7,8-Dihydroneopterin => 6-(Hydroxymethyl)-7,8-dihydropterin. 7,8-Dihydroneopterin <=> Glycolaldehyde + 6-(Hydroxymethyl)-7,8-dihydropterin (R03504, EC 4.1.2.25). Catalysed by 7,8-dihydroneopterin aldolase/epimerase/oxygenase: MKAN_12430.
8. 6-(Hydroxymethyl)-7,8-dihydropterin => 6-Hydroxymethyl-7,8-dihydropterin diphosphate. ATP + 6-(Hydroxymethyl)-7,8-dihydropterin <=> AMP + 6-Hydroxymethyl-7,8-dihydropterin diphosphate (R03503, EC 2.7.6.3). Catalysed by 2-amino-4-hydroxy-6-hydroxymethyldihydropteridine diphosphokinase: MKAN_12425.
9. From the product of step 7: 6-(Hydroxymethyl)-7,8-dihydropterin => Dihydropteroate. 6-(Hydroxymethyl)-7,8-dihydropterin + 4-Aminobenzoate <=> Dihydropteroate + H2O (R03066, EC 2.5.1.15). Catalysed by dihydropteroate synthase: MKAN_07015, MKAN_12435.
10. From the product of step 8: 6-Hydroxymethyl-7,8-dihydropterin diphosphate => Dihydropteroate. 6-Hydroxymethyl-7,8-dihydropterin diphosphate + 4-Aminobenzoate <=> Diphosphate + Dihydropteroate (R03067, EC 2.5.1.15). Catalysed by dihydropteroate synthase: MKAN_07015, MKAN_12435.
11. Dihydropteroate => Dihydrofolate. ATP + Dihydropteroate + L-Glutamate <=> ADP + Orthophosphate + Dihydrofolate (R02237, EC 6.3.2.12, 6.3.2.17). Catalysed by dihydrofolate synthase / folylpolyglutamate synthase: MKAN_05360.
12. Dihydrofolate <=> Tetrahydrofolate. Tetrahydrofolate + NAD+ <=> Dihydrofolate + NADH + H+ (R00936, EC 1.5.1.3). Catalysed by dihydrofolate reductase: MKAN_25080. Alternatively: Tetrahydrofolate + NADP+ <=> Dihydrofolate + NADPH + H+ (R00939, EC 1.5.1.3). Catalysed by dihydrofolate reductase: MKAN_25080.

Molybdenum cofactor biosynthesis, GTP => molybdenum cofactor (module M00880, partly present)
1. GTP => (8S)-3',8-Cyclo-7,8-dihydroguanosine 5'-triphosphate. GTP + S-Adenosyl-L-methionine + Reduced acceptor <=> (8S)-3',8-Cyclo-7,8-dihydroguanosine 5'-triphosphate + 5'-Deoxyadenosine + L-Methionine + Acceptor (R09394, EC 4.1.99.22). Catalysed by GTP 3',8-cyclase: MKAN_09540.
2. (8S)-3',8-Cyclo-7,8-dihydroguanosine 5'-triphosphate => Precursor Z. (8S)-3',8-Cyclo-7,8-dihydroguanosine 5'-triphosphate + H2O <=> Precursor Z + Diphosphate (R11372, EC 4.6.1.17). Catalysed by cyclic pyranopterin monophosphate synthase: MKAN_09565.
3. Precursor Z => Molybdopterin. Precursor Z + 2 Thiocarboxy-[sulfur-carrier protein] <=> Molybdopterin + 2 Sulfur-carrier protein (R09395, EC 2.8.1.12). Catalysed by molybdopterin synthase catalytic subunit: MKAN_09555.
4. Molybdopterin => Adenylated molybdopterin. Reaction R09726.
5. Adenylated molybdopterin => Molybdoenzyme molybdenum cofactor. Adenylated molybdopterin + Molybdate <=> Molybdoenzyme molybdenum cofactor + AMP + H2O (R09735, EC 2.10.1.1). Catalysed by molybdopterin molybdotransferase: MKAN_08820, MKAN_18060.

Further reactions
* GTP => 2,5-Diamino-6-(5-phospho-D-ribosylamino)pyrimidin-4(3H)-one. GTP + 4 H2O <=> Formate + 2,5-Diamino-6-(5-phospho-D-ribosylamino)pyrimidin-4(3H)-one + 2 Orthophosphate (R00425, EC 3.5.4.25). Catalysed by 3,4-dihydroxy 2-butanone 4-phosphate synthase / GTP cyclohydrolase II: MKAN_26750.
* 7,8-Dihydroneopterin 3'-triphosphate => 6-Carboxy-5,6,7,8-tetrahydropterin. 7,8-Dihydroneopterin 3'-triphosphate + H2O <=> 6-Carboxy-5,6,7,8-tetrahydropterin + Acetaldehyde + Triphosphate (R09959, EC 4.1.2.50). Catalysed by 6-pyruvoyltetrahydropterin/6-carboxytetrahydropterin synthase: MKAN_11080, MKAN_11085, MKAN_11095.
* 7,8-Dihydroneopterin 3'-triphosphate => 6-Pyruvoyltetrahydropterin. 7,8-Dihydroneopterin 3'-triphosphate <=> 6-Pyruvoyltetrahydropterin + Triphosphate (R04286, EC 4.2.3.12). Catalysed by 6-pyruvoyltetrahydropterin/6-carboxytetrahydropterin synthase: MKAN_11080, MKAN_11085, MKAN_11095.
* 7,8-Dihydroneopterin => 7,8-Dihydroxanthopterin. 7,8-Dihydroneopterin + Oxygen <=> 7,8-Dihydroxanthopterin + Formate + Glycolaldehyde (R11037, EC 1.13.11.81). Catalysed by 7,8-dihydroneopterin aldolase/epimerase/oxygenase: MKAN_12430.
* 7,8-Dihydroneopterin <=> 7,8-Dihydromonapterin (R11073, EC 5.1.99.8). Catalysed by 7,8-dihydroneopterin aldolase/epimerase/oxygenase: MKAN_12430.
* Dihydrofolate <=> Folate. Dihydrofolate + NAD+ <=> Folate + NADH + H+ (R02235, EC 1.5.1.3). Catalysed by dihydrofolate reductase: MKAN_25080.
* Folate => Tetrahydrofolate. Tetrahydrofolate + 2 NAD+ <=> Folate + 2 NADH + 2 H+ (R00937, EC 1.5.1.3). Catalysed by dihydrofolate reductase: MKAN_25080.
* Tetrahydrofolate <=> THF-L-glutamate. ATP + Tetrahydrofolate + L-Glutamate <=> ADP + Orthophosphate + THF-L-glutamate (R00942, EC 6.3.2.17). Catalysed by dihydrofolate synthase / folylpolyglutamate synthase: MKAN_05360.
* Folate => Tetrahydrofolate. Tetrahydrofolate + 2 NADP+ <=> Folate + 2 NADPH + 2 H+ (R00940, EC 1.5.1.3). Catalysed by dihydrofolate reductase: MKAN_25080.
* Dihydrofolate <=> Folate. Dihydrofolate + NADP+ <=> Folate + NADPH + H+ (R02236, EC 1.5.1.3). Catalysed by dihydrofolate reductase: MKAN_25080.
* 4a-Hydroxytetrahydrobiopterin => Dihydrobiopterin. 4a-Hydroxytetrahydrobiopterin <=> Dihydrobiopterin + H2O (R04734, EC 4.2.1.96). Catalysed by 4a-hydroxytetrahydrobiopterin dehydratase: MKAN_07335.
* 7,8-Dihydrobiopterin => Tetrahydrobiopterin. Tetrahydrobiopterin + NADP+ <=> 7,8-Dihydrobiopterin + NADPH + H+ (R11765, EC 1.5.1.3). Catalysed by dihydrofolate reductase: MKAN_25080.
* Molybdoenzyme molybdenum cofactor => Guanylyl molybdenum cofactor. Molybdoenzyme molybdenum cofactor + GTP <=> Guanylyl molybdenum cofactor + Diphosphate (R11581, EC 2.7.7.77). Catalysed by molybdenum cofactor guanylyltransferase: MKAN_05390.
* Molybdoenzyme molybdenum cofactor => Cytidylyl molybdenum cofactor. Molybdoenzyme molybdenum cofactor + CTP <=> Cytidylyl molybdenum cofactor + Diphosphate (R11582, EC 2.7.7.76). Catalysed by molybdenum cofactor cytidylyltransferase: MKAN_17435, MKAN_17590.
* Chorismate => 4-Amino-4-deoxychorismate. Chorismate + L-Glutamine <=> 4-Amino-4-deoxychorismate + L-Glutamate (R01716, EC 2.6.1.85). Catalysed by para-aminobenzoate synthetase component II: MKAN_14945; para-aminobenzoate synthetase component I: MKAN_08600.
* 4-Amino-4-deoxychorismate => 4-Aminobenzoate. 4-Amino-4-deoxychorismate <=> 4-Aminobenzoate + Pyruvate (R05553, EC 4.1.3.38). Catalysed by 4-amino-4-deoxychorismate lyase: MKAN_10840.
* THF-polyglutamate <=> THF-polyglutamate. ATP + THF-polyglutamate(n) + L-Glutamate <=> ADP + Orthophosphate + THF-polyglutamate(n+1) (R04241, EC 6.3.2.17). Catalysed by dihydrofolate synthase / folylpolyglutamate synthase: MKAN_05360.
